Histidine metabolism - Utexia brackfieldae
KEGG pathway ubr00340
Organism: Utexia brackfieldae (Prokaryotes > Bacteria > other Gammaproteobacteria > Utexia)
Genes are placed on KEGG's reference pathway by orthology. The organism may not use every step.
Only part of this genome's gene assignments is listed here.
Class: Metabolism > Amino acid metabolism

## Histidine biosynthesis, PRPP => histidine (module M00026, complete in this genome)
Step 1: 5-Phospho-alpha-D-ribose 1-diphosphate <=> 1-(5-Phospho-D-ribosyl)-ATP. 1-(5-Phospho-D-ribosyl)-ATP + Diphosphate <=> ATP + 5-Phospho-alpha-D-ribose 1-diphosphate (R01071, EC 2.4.2.17). Catalysed by ATP phosphoribosyltransferase: hisG (RHO15_07715).
Step 2: 1-(5-Phospho-D-ribosyl)-ATP => Phosphoribosyl-AMP. 1-(5-Phospho-D-ribosyl)-ATP + H2O <=> Phosphoribosyl-AMP + Diphosphate (R04035, EC 3.6.1.31). Catalysed by phosphoribosyl-AMP cyclohydrolase / phosphoribosyl-ATP pyrophosphohydrolase: hisIE (RHO15_07750).
Step 3: Phosphoribosyl-AMP => 5-(5-Phospho-D-ribosylaminoformimino)-1-(5-phosphoribosyl)-imidazole-4-carboxamide. Phosphoribosyl-AMP + H2O <=> 5-(5-Phospho-D-ribosylaminoformimino)-1-(5-phosphoribosyl)-imidazole-4-carboxamide (R04037, EC 3.5.4.19). Catalysed by phosphoribosyl-AMP cyclohydrolase / phosphoribosyl-ATP pyrophosphohydrolase: hisIE.
Step 4: 5-(5-Phospho-D-ribosylaminoformimino)-1-(5-phosphoribosyl)-imidazole-4-carboxamide <=> N-(5'-Phospho-D-1'-ribulosylformimino)-5-amino-1-(5''-phospho-D-ribosyl)-4-imidazolecarboxamide (R04640, EC 5.3.1.16). Catalysed by phosphoribosylformimino-5-aminoimidazole carboxamide ribotide isomerase: hisA (RHO15_07740).
Step 5: N-(5'-Phospho-D-1'-ribulosylformimino)-5-amino-1-(5''-phospho-D-ribosyl)-4-imidazolecarboxamide => D-erythro-1-(Imidazol-4-yl)glycerol 3-phosphate. N-(5'-Phospho-D-1'-ribulosylformimino)-5-amino-1-(5''-phospho-D-ribosyl)-4-imidazolecarboxamide + L-Glutamine <=> D-erythro-1-(Imidazol-4-yl)glycerol 3-phosphate + 1-(5'-Phosphoribosyl)-5-amino-4-imidazolecarboxamide + L-Glutamate (R04558, EC 4.3.2.10). Catalysed by imidazole glycerol-phosphate synthase subunit HisF: hisF (RHO15_07745); imidazole glycerol-phosphate synthase subunit HisH: hisH (RHO15_07735).
Step 6: D-erythro-1-(Imidazol-4-yl)glycerol 3-phosphate => 3-(Imidazol-4-yl)-2-oxopropyl phosphate. D-erythro-1-(Imidazol-4-yl)glycerol 3-phosphate <=> 3-(Imidazol-4-yl)-2-oxopropyl phosphate + H2O (R03457, EC 4.2.1.19). Catalysed by imidazoleglycerol-phosphate dehydratase / histidinol-phosphatase: hisB (RHO15_07730).
Step 7: 3-(Imidazol-4-yl)-2-oxopropyl phosphate <=> L-Histidinol phosphate. L-Histidinol phosphate + 2-Oxoglutarate <=> 3-(Imidazol-4-yl)-2-oxopropyl phosphate + L-Glutamate (R03243, EC 2.6.1.9). Catalysed by histidinol-phosphate aminotransferase: hisC (RHO15_07725).
Step 8: L-Histidinol phosphate => L-Histidinol. L-Histidinol phosphate + H2O <=> L-Histidinol + Orthophosphate (R03013, EC 3.1.3.15). Catalysed by imidazoleglycerol-phosphate dehydratase / histidinol-phosphatase: hisB; histidinol-phosphatase: hisN (RHO15_01160).
Step 9: L-Histidinol => L-Histidinal. L-Histidinol + NAD+ <=> L-Histidinal + NADH + H+ (R03012, EC 1.1.1.23). Catalysed by histidinol dehydrogenase: hisD (RHO15_07720).
Step 10: L-Histidinal => L-Histidine. L-Histidinal + H2O + NAD+ <=> L-Histidine + NADH + H+ (R01163, EC 1.1.1.23). Catalysed by histidinol dehydrogenase: hisD.

## Further reactions
- L-Glutamate + L-Cysteine => gamma-L-Glutamyl-L-cysteine. ATP + L-Glutamate + L-Cysteine <=> ADP + Orthophosphate + gamma-L-Glutamyl-L-cysteine (R00894, EC 6.3.2.2). Catalysed by glutamate---cysteine ligase: gshA (RHO15_08845).

## Modules complete in this genome
- Histidine biosynthesis, PRPP => histidine (M00026)
